Organism: Azospirillum lipoferum. Proteins placed by automatic annotation (unreviewed entries).

Member: pyrroloquinoline-quinone synthase (EC 1.3.3.11). Genes: pqqC (FZ942_22500, A0A5A9GIN6)
  6-(2-amino-2-carboxyethyl)-7,8-dioxo-1,2,3,4,7,8-hexahydroquinoline-2,4-dicarboxylate + 3 O2 = pyrroloquinoline quinone + 2 H2O2 + 2 H2O + H(+) [RHEA:10692]
Member: PqqA peptide cyclase (EC 1.21.98.4). Genes: pqqE (FZ942_22490, A0A5A9GIJ7)
  [PQQ precursor protein] + S-adenosyl-L-methionine = E-Y cross-linked-[PQQ precursor protein] + 5'-deoxyadenosine + L-methionine + H(+) [RHEA:56836]
Other members. Genes: pqqA (FZ942_32315, A0A5A9G5T3), pqqB (FZ942_22505, A0A5A9GK12), pqqD (FZ942_22495, A0A5A9GKG7), pqqA (FZ942_22510, A0A5A9GKQ1)

Pathway: pyrroloquinoline quinone biosynthesis (cofactor biosynthesis) in Azospirillum lipoferum.
